L-threonine biosynthesis in Colletotrichum spinosum

Class: Amino-acid biosynthesis. Proteins placed by automatic annotation (unreviewed entries).

Sub-pathway: L-threonine from L-aspartate
Step 2 of 5: aspartate-semialdehyde dehydrogenase (EC 1.2.1.11). Genes: C8035_v001612 (A0A4R8Q434)
  L-aspartate 4-semialdehyde + phosphate + NADP(+) = 4-phospho-L-aspartate + NADPH + H(+) [RHEA:24284]
Step 3 of 5: homoserine dehydrogenase (EC 1.1.1.3). Genes: C8035_v007082 (A0A4R8PUD8)
  L-homoserine + NADP(+) = L-aspartate 4-semialdehyde + NADPH + H(+) [RHEA:15761]
Step 4 of 5: homoserine kinase (EC 2.7.1.39). Genes: THR1-0 (C8035_v005679, A0A4R8QLJ6)
  L-homoserine + ATP = O-phospho-L-homoserine + ADP + H(+) [RHEA:13985]
Step 5 of 5: threonine synthase (EC 4.2.3.1). Genes: thrc (C8035_v001259, A0A4R8QG61)
  O-phospho-L-homoserine + H2O = L-threonine + phosphate [RHEA:10840]
